Hydrogen sulfide biosynthesis in Phocaeicola salanitronis DSM 18170

Class: Sulfur metabolism. Proteins placed by automatic annotation (unreviewed entries).

Sub-pathway: sulfite from sulfate
Step 1 of 3: sulfate adenylyltransferase (EC 2.7.7.4). Genes: cysN (Bacsa_3018, F0R2K9), cysD (Bacsa_3019, F0R2L0)
  sulfate + ATP + H(+) = adenosine 5'-phosphosulfate + diphosphate [RHEA:18133]
Step 2 of 3: adenylyl-sulfate kinase (EC 2.7.1.25). Genes: cysC (Bacsa_3020, F0R2L1)
  adenosine 5'-phosphosulfate + ATP = 3'-phosphoadenylyl sulfate + ADP + H(+) [RHEA:24152]
